Organism: Conchiformibius steedae. Proteins placed by automatic annotation (unreviewed entries).

Sub-pathway: S-methyl-5-thio-alpha-D-ribose 1-phosphate from S-methyl-5'-thioadenosine (hydrolase route)
Step 1 of 2: adenosylhomocysteine nucleosidase (EC 3.2.2.9); methylthioadenosine nucleosidase (EC 3.2.2.16). Genes: mtnN (EII21_01850, A0A3P2AA94)
  S-methyl-5'-thioadenosine + H2O = 5-(methylsulfanyl)-D-ribose + adenine [RHEA:13617]
  S-adenosyl-L-homocysteine + H2O = S-(5-deoxy-D-ribos-5-yl)-L-homocysteine + adenine [RHEA:17805]
  5'-deoxyadenosine + H2O = 5-deoxy-D-ribose + adenine [RHEA:29859]

Pathway: L-methionine biosynthesis via salvage pathway (amino-acid biosynthesis) in Conchiformibius steedae.
